UMP biosynthesis via de novo pathway in Fragilariopsis cylindrus CCMP1102

Class: Pyrimidine metabolism. Proteins placed by automatic annotation (unreviewed entries).

Sub-pathway: (S)-dihydroorotate from bicarbonate
Step 2 of 3: aspartate carbamoyltransferase (EC 2.1.3.2). Genes: FRACYDRAFT_190753 (A0A1E7F4V4)
  carbamoyl phosphate + L-aspartate = N-carbamoyl-L-aspartate + phosphate + H(+) [RHEA:20013]

Sub-pathway: orotate from (S)-dihydroorotate (quinone route)
Step 1 of 1: dihydroorotate dehydrogenase (quinone) (EC 1.3.5.2). Genes: FRACYDRAFT_182199 (A0A1E7FMS2)
  (S)-dihydroorotate + a quinone = orotate + a quinol [RHEA:30187]

Not placed at a step:
Other members. Genes: FRACYDRAFT_159735 (A0A1E7FAU8), OPRT1_1 (FRACYDRAFT_204937, A0A1E7FVL1), FRACYDRAFT_179359 (A0A1E7FVR2)
